Pentose phosphate pathway in unclassified Clostridiales Family XIII. Incertae Sedis (metagenomic species pangenome msp_0851)
Subsystem of Gut microbiome atlas model msp_0851, a genome-scale metabolic model of unclassified Clostridiales Family XIII. Incertae Sedis (metagenomic species pangenome msp_0851). It holds 15 reactions.
The model file names no subsystems; reactions are grouped by the subsystem or pathway that their identifiers have in BiGG, VMH, KEGG or MetaCyc, so a group may be only a fragment of its pathway.

1. ATP:D-ribose 5-phosphotransferase (rxn00772), EC 2.7.1.15
   ATP + D-Ribose → ADP + ribose-5-phosphate  (cytosol)

2. ATP:D-ribose-5-phosphate pyrophosphotransferase (rxn00770), EC 2.7.6.1
   ATP + ribose-5-phosphate → AMP + PRPP  (cytosol)

3. D-Ribose-5-phosphate ketol-isomerase (rxn00777), EC 5.3.1.6
   ribose-5-phosphate ⇌ D-Ribulose5-phosphate  (cytosol)

4. D-Ribulose-5-phosphate 3-epimerase (rxn01116), EC 5.1.3.1
   D-Ribulose5-phosphate ⇌ D-Xylulose5-phosphate  (cytosol)

5. D-arabino-3-Hexulose 6-phosphate formaldehyde-lyase (rxn03643), EC 4.1.2.-
   Formaldehyde + D-Ribulose5-phosphate → D-arabino-6-Phospho-hex-3-ulose  (cytosol)

6. D-Ribose 1,5-phosphomutase (rxn00778), EC 5.4.2.2, 5.4.2.7
   Ribose 1-phosphate ⇌ ribose-5-phosphate  (cytosol)

7. 2-Deoxy-D-ribose-5-phosphate acetaldehyde-lyase (rxn00784), EC 4.1.2.4
   deoxyribose-5-phosphate ⇌ Acetaldehyde + Glyceraldehyde3-phosphate  (cytosol)

8. Sedoheptulose-7-phosphate:D-glyceraldehyde-3-phosphate (rxn01200), EC 2.2.1.1
   Glyceraldehyde3-phosphate + Sedoheptulose7-phosphate → ribose-5-phosphate + D-Xylulose5-phosphate  (cytosol)

9. 2-dehydro-3-deoxy-D-gluconate-6-phosphate (rxn03884), EC 4.1.2.14
   2-Keto-3-deoxy-6-phosphogluconate ⇌ Pyruvate + Glyceraldehyde3-phosphate  (cytosol)

10. beta-D-Glucose:NAD+ 1-oxoreductase (rxn01108), EC 1.1.1.47
   NAD + beta-D-Glucose ⇌ NADH + H+ + Gluconolactone  (cytosol)

11. beta-D-Glucose:NADP+ 1-oxoreductase (rxn01109), EC 1.1.1.47
   NADP + beta-D-Glucose ⇌ NADPH + H+ + Gluconolactone  (cytosol)

12. ATP:2-dehydro-3-deoxy-D-gluconate 6-phosphotransferase (rxn01123), EC 2.7.1.45
   ATP + 2-keto-3-deoxygluconate → ADP + 2-Keto-3-deoxy-6-phosphogluconate  (cytosol)

13. 6-Phospho-D-glucono-1,5-lactone lactonohydrolase (rxn01476), EC 3.1.1.31
   H2O + 6-phospho-D-glucono-1-5-lactone → H+ + 6-Phospho-D-gluconate  (cytosol)

14. glyceraldehyde ferredoxin oxidoreductase (rxn14108), EC 1.2.7.5
   H2O + D-Glyceraldehyde + Oxidizedferredoxin ⇌ H+ + Glycerate + Reducedferredoxin  (cytosol)

15. glycerate kinase (rxn08647), EC 2.7.1.31
   ATP + Glycerate → ADP + 2-Phospho-D-glycerate  (cytosol)